DNA damage response > base excision repair (BER) > uracil repair DNA glycosylase (UNG)
Lupinus albus, MapMan bin assignment (PLAZA 5.0)

Identifier: 14.5.9
Parent bin: DNA damage response > base excision repair (BER)

Genes assigned to this bin (2):
- Lalb_Chr01g0001561
- Lalb_Chr03g0024891
